D-Amino acid metabolism - Roseitalea porphyridii
KEGG pathway rpod00470
Organism: Roseitalea porphyridii (Prokaryotes > Bacteria > Alphaproteobacteria > Roseitalea)
Derived from the reference map by orthology, which does not show that the pathway is active here.
Class: Metabolism > Metabolism of other amino acids

## Reactions
- D-Ornithine <=> 5-Amino-2-oxopentanoic acid. D-Ornithine + 2-Oxo acid <=> 5-Amino-2-oxopentanoic acid + D-Amino acid (R02459, EC 2.6.1.21). Catalysed by D-alanine transaminase: E0E05_08950.
- D-Arginine <=> 5-Guanidino-2-oxopentanoate. D-Arginine + 2-Oxo acid <=> 5-Guanidino-2-oxopentanoate + D-Amino acid (R02924, EC 2.6.1.21). Catalysed by D-alanine transaminase: E0E05_08950.
- L-Alanine <=> D-Alanine (R00401, EC 5.1.1.1). Catalysed by alanine racemase: alr (E0E05_06440).
- D-Alanine <=> Pyruvate. D-Alanine + 2-Oxoglutarate <=> Pyruvate + D-Glutamate (R01148, EC 2.6.1.21). Catalysed by D-alanine transaminase: E0E05_08950.
- D-Alanine => D-Alanyl-D-alanine. ATP + 2 D-Alanine <=> ADP + Orthophosphate + D-Alanyl-D-alanine (R01150, EC 6.3.2.4). Catalysed by D-alanine-D-alanine ligase: E0E05_13245.
- D-Alanine <=> Pyruvate. D-Amino acid + Pyruvate <=> 2-Oxo acid + D-Alanine (R01344, EC 2.6.1.21). Catalysed by D-alanine transaminase: E0E05_08950.
- D-Glutamine => D-Glutamate. D-Glutamine + H2O <=> D-Glutamate + Ammonia (R01579, EC 3.5.1.2). Catalysed by phosphoribosylformylglycinamidine synthase subunit PurQ / glutaminase: purQ (E0E05_10395).
- D-Glutamate => UDP-N-acetylmuramoyl-L-alanyl-D-glutamate. ATP + UDP-N-acetylmuramoyl-L-alanine + D-Glutamate <=> ADP + Orthophosphate + UDP-N-acetylmuramoyl-L-alanyl-D-glutamate (R02783, EC 6.3.2.9). Catalysed by UDP-N-acetylmuramoylalanine--D-glutamate ligase: murD (E0E05_13335).
- N-Acetyl-D-glutamate <=> N-Acetyl-L-glutamate (R13097, EC 5.1.1.25). Catalysed by L-Ala-D/L-Glu epimerase / N-acetyl-D-glutamate racemase: E0E05_10710.
- L-Glutamate <=> D-Glutamate (R00260, EC 5.1.1.3). Catalysed by glutamate racemase: E0E05_10480.
- D-Phenylalanine => Phenylpyruvate. D-Phenylalanine + H2O + Quinone <=> Phenylpyruvate + Ammonia + Hydroquinone (R01374, EC 1.4.5.1). Catalysed by D-amino-acid dehydrogenase: E0E05_14090.
- D-Phenylalanine <=> Phenylpyruvate. D-Phenylalanine + 2-Oxoglutarate <=> Phenylpyruvate + D-Glutamate (R01582, EC 2.6.1.21). Catalysed by D-alanine transaminase: E0E05_08950.
- D-Cysteine => Pyruvate. D-Cysteine + H2O <=> Hydrogen sulfide + Ammonia + Pyruvate (R01874, EC 4.4.1.15). Catalysed by D-cysteine desulfhydrase: E0E05_16215.
- LL-2,6-Diaminoheptanedioate <=> meso-2,6-Diaminoheptanedioate (R02735, EC 5.1.1.7). Catalysed by diaminopimelate epimerase: E0E05_00200.
- meso-2,6-Diaminoheptanedioate => L-Lysine. meso-2,6-Diaminoheptanedioate <=> L-Lysine + CO2 (R00451, EC 4.1.1.20). Catalysed by diaminopimelate decarboxylase: E0E05_09915, lysA (E0E05_00400).
- D-Lysine => 6-Amino-2-oxohexanoate. D-Lysine + 2-Oxo acid <=> 6-Amino-2-oxohexanoate + D-Amino acid (R02851, EC 2.6.1.21). Catalysed by D-alanine transaminase: E0E05_08950.
